Organism: Haloarcula pellucida. Proteins placed by automatic annotation (unreviewed entries).

Sub-pathway: dUMP from dCTP (dUTP route)
Step 1 of 2: dCTP deaminase (EC 3.5.4.13). Genes: dcd (GCM10009030_00420, A0A830GGA4)
  dCTP + H2O + H(+) = dUTP + NH4(+) [RHEA:22680]

Pathway: dUMP biosynthesis (pyrimidine metabolism) in Haloarcula pellucida.
